Lipoprotein biosynthesis (signal peptide cleavage) in Bhargavaea ginsengi

Class: Protein modification. Proteins placed by automatic annotation (unreviewed entries).

Other members. Genes: lspA (SAMN04488127_0266, A0A1H6SUN0)
